Central carbon metabolism in cancer - Cricetulus griseus (Chinese hamster)
KEGG pathway cge05230
Organism: Cricetulus griseus (Chinese hamster) (Eukaryotes > Animals > Mammals > Rodents)
The steps and any description are KEGG's general ones. This genome's genes are matched to them by orthology.
Class: Human Diseases > Cancer: overview

Malignant transformation of cells requires specific adaptations of cellular metabolism to support growth and survival. In the early twentieth century, Otto Warburg established that there are fundamental differences in the central metabolic pathways operating in malignant tissue. He showed that cancer cells consume a large amount of glucose, maintain high rate of glycolysis and convert a majority of glucose into lactic acid even under normal oxygen concentrations (Warburg's Effects). More recently, it has been recognized that the 'Warburg effect' encompasses a similarly increased utilization of glutamine. From the intermediate molecules provided by enhanced glycolysis and glutaminolysis, cancer cells synthesize most of the macromolecules required for the duplication of their biomass and genome. These cancer-specific alterations represent a major consequence of genetic mutations and the ensuing changes of signalling pathways in cancer cells. Three transcription factors, c-MYC, HIF-1 and p53, are key regulators and coordinate regulation of cancer metabolism in different ways, and many other oncogenes and tumor suppressor genes cluster along the signaling pathways that regulate c-MYC, HIF-1 and p53.

[Interactions and regulation (reference wiring, genes placed by orthology)]
* Tp53 indirectly activates Sco2.
* Sirt6 inhibits Myc and Hif1a.
* Kit group (Kit, Met, Ret, Egfr, Erbb2, Ntrk1, Ntrk3, Pdgfra, Pdgfrb, Fgfr1, Fgfr2, Fgfr3, Flt3) indirectly activates Hras group (Hras, Kras, Nras, 100771078 [KRAS], 113837633 [KRAS], 113837935 [KRAS], 113837956 [KRAS], 113837960 [KRAS], 113838098 [KRAS], 113838146 [KRAS], 113838228 [KRAS], 113838326 [KRAS], 113838417 [KRAS], 113838488 [KRAS], 113838583 [KRAS], 113838653 [KRAS], 113838676 [KRAS], 113838679 [KRAS], 113838692 [KRAS], 113838722 [KRAS], 113838746 [KRAS], 113838796 [KRAS], 113838818 [KRAS], 113838871 [KRAS], 113838872 [KRAS], 113838876 [KRAS], 113838892 [KRAS], 113838898 [KRAS], 113838914 [KRAS], 113838921 [KRAS], 113838942 [KRAS], 113838943 [KRAS], 113839007 [KRAS], 113839011 [KRAS], 113839127 [KRAS], 118239746 [KRAS], 118239767 [KRAS], 118239768 [KRAS], 118239770 [KRAS], 118239801 [KRAS], 118239825 [KRAS]).
* Hras group activates Raf1.
* Raf1 activates Map2k1 group (Map2k1, Map2k2, 103158537 [MAP2K1], 113835540 [MAP2K1]) by phosphorylation.
* Map2k1 group activates Mapk3/Mapk1 by phosphorylation.
* Mapk3/Mapk1 activates Myc by phosphorylation.
* Myc induces expression of Gls/Gls2, Slc1a5, Slc2a2, Slc2a1, Hk1 group (Hk1, Hkdc1, Hk3, Hk2), Pgam2/Pgam1, Pkm/100774420 [PK] and Ldha group (Ldha, Ldhb, 100751672 [LDH], 100770821 [LDH]).
* Tp53 has lost its interaction with Sco2.
* Tp53 has lost its interaction with G6pd and Slc2a1/Slc2a2.
* Sirt6 has lost its interaction with Myc and Hif1a.
* Hif1a induces expression of Slc2a1, Hk1 group, Pgam2/Pgam1, Ldha group, Pkm/100774420 [PK], Pfkp/Pfkm/Pfkl and Pdk1/100751145 [PDK1].
* Egfr indirectly activates Pik3ca group (Pik3ca, Pik3cb, Pik3cd, Pik3r1, Pik3r2, 100774067 [PIK3R1_2_3]).
* Pik3ca group indirectly activates Akt3/Akt2/Akt1.
* Akt3/Akt2/Akt1 indirectly activates Mtor.
* Mtor indirectly activates Hif1a and Slc7a5.
* Erbb2 indirectly activates Pik3ca group.
* Met indirectly activates Pik3ca group.
* Tp53 has lost its interaction with Tigar and Pten.
* Pdk1/100751145 [PDK1] inhibits Pdha1/Pdhb/100772790 [PDHA].

[Genes]
* Ldha (100689064): L-lactate dehydrogenase A chain [K00016; EC 1.1.1.27]
* 100751672: L-lactate dehydrogenase C chain isoform X1 [K00016; EC 1.1.1.27]
* Ldhb (100770347): L-lactate dehydrogenase B chain [K00016; EC 1.1.1.27]
* 100770821: L-lactate dehydrogenase A-like 6A [K00016; EC 1.1.1.27]
* Idh1 (100758958): isocitrate dehydrogenase [NADP] cytoplasmic [K00031; EC 1.1.1.42]
* 100761102: LOW QUALITY PROTEIN: isocitrate dehydrogenase [NADP] cytoplasmic [K00031; EC 1.1.1.42]
* Idh2 (103158535): isocitrate dehydrogenase [NADP], mitochondrial isoform X2 [K00031; EC 1.1.1.42]
* G6pd (100689469): glucose-6-phosphate 1-dehydrogenase [K00036; EC 1.1.1.49, 1.1.1.363]
* 100772790: pyruvate dehydrogenase E1 component subunit alpha, testis-specific form, mitochondrial isoform X2 [K00161; EC 1.2.4.1]
* Pdha1 (100774853): pyruvate dehydrogenase E1 component subunit alpha, somatic form, mitochondrial [K00161; EC 1.2.4.1]
* Pdhb (100774878): pyruvate dehydrogenase E1 component subunit beta, mitochondrial isoform X2 [K00162; EC 1.2.4.1]
* Hk1 (100765413): hexokinase-1 [K00844; EC 2.7.1.1]
* Hkdc1 (100765703): hexokinase HKDC1 [K00844; EC 2.7.1.1]
* Hk3 (100765901): hexokinase-3 [K00844; EC 2.7.1.1]
* Hk2 (100772205): hexokinase-2 [K00844; EC 2.7.1.1]
* Pfkp (100751501): ATP-dependent 6-phosphofructokinase, platelet type isoform X1 [K00850; EC 2.7.1.11]
* Pfkm (100754270): ATP-dependent 6-phosphofructokinase, muscle type isoform X1 [K00850; EC 2.7.1.11]
* Pfkl (100762127): ATP-dependent 6-phosphofructokinase, liver type isoform X2 [K00850; EC 2.7.1.11]
* Pkm (100751347): pyruvate kinase PKM isoform X2 [K00873; EC 2.7.1.40]
* 100774420: LOW QUALITY PROTEIN: pyruvate kinase PKM-like [K00873; EC 2.7.1.40]
* Pik3ca (100689251): phosphatidylinositol 4,5-bisphosphate 3-kinase catalytic subunit alpha isoform isoform X1 [K00922; EC 2.7.1.153]
* Pik3cb (100689252): phosphatidylinositol 4,5-bisphosphate 3-kinase catalytic subunit beta isoform isoform X2 [K00922; EC 2.7.1.153]
* Pik3cd (100769225): phosphatidylinositol 4,5-bisphosphate 3-kinase catalytic subunit delta isoform isoform X2 [K00922; EC 2.7.1.153]
* Pten (100764294): phosphatidylinositol 3,4,5-trisphosphate 3-phosphatase and dual-specificity protein phosphatase PTEN isoform X3 [K01110; EC 3.1.3.16, 3.1.3.48, 3.1.3.67]
* Gls (100689202): LOW QUALITY PROTEIN: glutaminase kidney isoform, mitochondrial isoform X4 [K01425; EC 3.5.1.2]
* Gls2 (100774486): glutaminase liver isoform, mitochondrial isoform X3 [K01425; EC 3.5.1.2]
* Pgam2 (100761944): phosphoglycerate mutase 2 [K01834; EC 5.4.2.11]
* Pgam1 (100766080): phosphoglycerate mutase 1 isoform X2 [K01834; EC 5.4.2.11]
* Pik3r1 (100750761): phosphatidylinositol 3-kinase regulatory subunit alpha isoform X1 [K02649]
* Pik3r2 (100771181): phosphatidylinositol 3-kinase regulatory subunit beta isoform X2 [K02649]
* 100774067: phosphatidylinositol 3-kinase regulatory subunit gamma isoform X1 [K02649]
* Hras (100773737): GTPase HRas isoform X2 [K02833]
* Ntrk1 (100751271): high affinity nerve growth factor receptor isoform X1 [K03176; EC 2.7.10.1]
* Egfr (100774580): epidermal growth factor receptor isoform X1 [K04361; EC 2.7.10.1]
* Fgfr1 (100773586): fibroblast growth factor receptor 1 isoform X1 [K04362; EC 2.7.10.1]
* Pdgfra (100760258): platelet-derived growth factor receptor alpha precursor [K04363; EC 2.7.10.1]
* Raf1 (100769018): RAF proto-oncogene serine/threonine-protein kinase [K04366; EC 2.7.11.1]
* Map2k1 (100689403): dual specificity mitogen-activated protein kinase kinase 1 [K04368; EC 2.7.12.2]
* 103158537: Unknown dual specificity mitogen-activated protein kinase kinase 1-like isoform X2 [K04368; EC 2.7.12.2]
* 113835540: dual specificity mitogen-activated protein kinase kinase 1-like isoform X1 [K04368; EC 2.7.12.2]
* Map2k2 (100774204): dual specificity mitogen-activated protein kinase kinase 2 isoform X2 [K04369; EC 2.7.12.2]
* Mapk3 (100753149): mitogen-activated protein kinase 3 isoform X2 [K04371; EC 2.7.11.24]
* Mapk1 (100759514): mitogen-activated protein kinase 1 isoform X2 [K04371; EC 2.7.11.24]
* Myc (100773301): myc proto-oncogene protein isoform X2 [K04377]
* Tp53 (100682525): cellular tumor antigen p53 [K04451]
* Akt3 (100752454): RAC-gamma serine/threonine-protein kinase [K04456; EC 2.7.11.1]
* Akt2 (100768351): RAC-beta serine/threonine-protein kinase isoform X2 [K04456; EC 2.7.11.1]
* Akt1 (100769460): RAC-alpha serine/threonine-protein kinase isoform X2 [K04456; EC 2.7.11.1]
* Erbb2 (100759983): receptor tyrosine-protein kinase erbB-2 isoform X1 [K05083; EC 2.7.10.1]
* Pdgfrb (100764374): platelet-derived growth factor receptor beta isoform X2 [K05089; EC 2.7.10.1]
* Kit (100751027): mast/stem cell growth factor receptor Kit isoform X3 [K05091; EC 2.7.10.1]
* Flt3 (100761902): receptor-type tyrosine-protein kinase FLT3 isoform X2 [K05092; EC 2.7.10.1]
* Fgfr2 (100763455): fibroblast growth factor receptor 2 isoform X4 [K05093; EC 2.7.10.1]
* Fgfr3 (100764560): fibroblast growth factor receptor 3 isoform X1 [K05094; EC 2.7.10.1]
* Met (100751933): hepatocyte growth factor receptor isoform X1 [K05099; EC 2.7.10.1]
* Ntrk3 (100755800): NT-3 growth factor receptor isoform X7 [K05101; EC 2.7.10.1]
* Ret (100772741): proto-oncogene tyrosine-protein kinase receptor Ret isoform X2 [K05126; EC 2.7.10.1]
* Slc1a5 (100763902): neutral amino acid transporter B(0) isoform X2 [K05616]
* Mtor (100755421): serine/threonine-protein kinase mTOR [K07203; EC 2.7.11.1]
* Slc2a1 (100753506): solute carrier family 2, facilitated glucose transporter member 1 [K07299]
* Slc2a2 (100750908): solute carrier family 2, facilitated glucose transporter member 2 isoform X2 [K07593]
* Kras (100763178): GTPase KRas isoform X4 [K07827]
* 100771078: Unknown GTPase KRas-like isoform X2 [K07827]
* 113837633: Unknown GTPase KRas-like isoform X1 [K07827]
* 113837935: Unknown GTPase KRas-like isoform X2 [K07827]
* 113837956: Unknown GTPase KRas-like [K07827]
* 113837960: Unknown GTPase KRas-like [K07827]
* 113838098: Unknown GTPase KRas-like [K07827]
* 113838146: Unknown GTPase KRas-like isoform X1 [K07827]
* 113838228: Unknown GTPase KRas-like isoform X1 [K07827]
* 113838326: Unknown GTPase KRas-like [K07827]
* 113838417: Unknown GTPase KRas-like isoform X1 [K07827]
* 113838488: Unknown GTPase KRas-like [K07827]
* 113838583: Unknown GTPase KRas-like isoform X1 [K07827]
* 113838653: Unknown GTPase KRas-like isoform X2 [K07827]
* 113838676: Unknown GTPase KRas-like [K07827]
* 113838679: Unknown GTPase KRas-like isoform X1 [K07827]
* 113838692: Unknown GTPase KRas-like [K07827]
* 113838722: Unknown GTPase KRas-like isoform X1 [K07827]
* 113838746: Unknown GTPase KRas-like [K07827]
* 113838796: Unknown GTPase KRas-like isoform X1 [K07827]
* 113838818: Unknown GTPase KRas-like [K07827]
* 113838871: Unknown GTPase KRas-like [K07827]
* 113838872: Unknown GTPase KRas-like [K07827]
* 113838876: Unknown GTPase KRas-like [K07827]
* 113838892: Unknown GTPase KRas-like [K07827]
* 113838898: Unknown GTPase KRas-like [K07827]
* 113838914: Unknown GTPase KRas-like [K07827]
* 113838921: Unknown GTPase KRas-like [K07827]
* 113838942: Unknown GTPase KRas-like isoform X1 [K07827]
* 113838943: Unknown GTPase KRas-like isoform X1 [K07827]
* 113839007: Unknown GTPase HRas-like isoform X1 [K07827]
* 113839011: Unknown GTPase KRas-like [K07827]
* 113839127: Unknown GTPase KRas-like [K07827]
* 118239746: Unknown GTPase KRas-like isoform X1 [K07827]
* 118239767: Unknown GTPase KRas-like isoform X1 [K07827]
* 118239768: Unknown GTPase KRas-like [K07827]
* 118239770: Unknown GTPase KRas-like [K07827]
* 118239801: Unknown GTPase KRas-like [K07827]
* 118239825: Unknown GTPase KRas-like isoform X1 [K07827]
* Nras (100757614): GTPase NRas [K07828]
* Slc16a3 (100772122): monocarboxylate transporter 4 [K08180]
* Hif1a (100751293): hypoxia-inducible factor 1-alpha isoform X3 [K08268]
* Sirt3 (100762304): NAD-dependent protein deacetylase sirtuin-3, mitochondrial isoform X2 [K11413; EC 2.3.1.286]
* Sirt6 (100760117): NAD-dependent protein deacetylase sirtuin-6 isoform X1 [K11416; EC 2.3.1.286]
* 100751145: pyruvate dehydrogenase (acetyl-transferring) kinase isozyme 1, mitochondrial-like [K12077; EC 2.7.11.2]
* Pdk1 (100774056): pyruvate dehydrogenase (acetyl-transferring) kinase isozyme 1, mitochondrial isoform X3 [K12077; EC 2.7.11.2]
* Gck (100763110): hexokinase-4 isoform X2 [K12407; EC 2.7.1.2]
* Slc7a5 (100768667): large neutral amino acids transporter small subunit 1 isoform X1 [K13780]
* Tigar (100771835): fructose-2,6-bisphosphatase TIGAR [K14634; EC 3.1.3.46]
* Sco2 (103162003): protein SCO2 homolog, mitochondrial [K23755]
